A KEGG organism pathway
Organism: Phascolarctos cinereus (koala) (Eukaryotes > Animals > Mammals > other Metatheria)
Derived from the reference map by orthology, which does not show that the pathway is active here.

[Interactions and regulation (reference wiring, genes placed by orthology)]
  PDGFRA activates PIK3CD group (PIK3CD, PIK3CA, PIK3CB, PIK3R3, PIK3R1, PIK3R2) and GRB2.
  GRB2 activates SOS1/SOS2.
  SOS1/SOS2 activates HRAS group (HRAS, KRAS, NRAS, 110202309 [NRAS], 110203410 [NRAS], 110203411 [NRAS]).
  HRAS group activates RAF1.
  RAF1 activates MAP2K1/MAP2K2 by phosphorylation.
  MAP2K1/MAP2K2 activates MAPK1/MAPK3 by phosphorylation.
  MAPK1/MAPK3 activates ELK1 and SP1.
  PIK3CD group activates Phosphatidylinositol-3,4,5-trisphosphate.
  Phosphatidylinositol-3,4,5-trisphosphate activates AKT2/AKT1/AKT3.
  AKT2/AKT1/AKT3 activates IKBKG/CHUK/IKBKB by phosphorylation.
  AKT2/AKT1/AKT3 inhibits the complex of TSC2 + TSC1.
  The complex of TSC2 + TSC1 inhibits RHEB.
  RHEB activates MTOR.
  MTOR inhibits EIF4EBP1 by phosphorylation.
  MTOR activates RPS6KB2/RPS6KB1 by phosphorylation.
  IKBKG/CHUK/IKBKB indirectly activates NFKB1/RELA.
  EGFR activates GRB2.
  EGFR indirectly activates PIK3CD group.
  TNF activates TNFRSF1A.
  TNFRSF1A activates the complex of RIPK1 + TRADD + TRAF5 + TRAF2.
  The complex of RIPK1 + TRADD + TRAF5 + TRAF2 activates CHUK/IKBKB/IKBKG.
  CHUK/IKBKB/IKBKG phosphorylates NFKBIA.
  NFKBIA dissociates from NFKB1/RELA.
  NFKB1/RELA induces expression of LOC110192271, CCL5, CXCL8 and IL6.
  The complex of ITGAV + ITGB3 activates SRC.
  SRC activates RAC1/RAC2/RAC3.
  RAC1/RAC2/RAC3 inhibits RHOA/110209670 [RHOA].
  CGAS activates Cyclic GMP-AMP.
  Cyclic GMP-AMP activates STING1.
  STING1 activates TBK1.
  TBK1 activates IRF3 by phosphorylation.
  IRF3 induces expression of LOC110199230 group (LOC110199230, LOC110199240, LOC110199247, LOC110199249, LOC110199250, LOC110199251, LOC110199253, LOC110199254, LOC110199255, LOC110201183, LOC110201199, LOC110201202, LOC110201203) and LOC110199211 group (LOC110199211, LOC110199212, LOC110199213, LOC110199216, LOC110199218).
  IL1B activates IL1R1.
  IL1R1 indirectly activates CHUK/IKBKB/IKBKG.
  GNB1 group (GNB1, GNB2, GNB3, GNB4, GNB5, GNG3, GNG4, GNG5, GNG7, GNG8, GNG10, GNG11, GNG12, GNG14, GNG13, GNGT1, GNGT2) activates PIK3CD group.
  AKT2/AKT1/AKT3 activates CHUK/IKBKB/IKBKG by phosphorylation.
  GNAQ/GNA11 activates PLCB3 group (PLCB3, PLCB1, PLCB4, PLCB2).
  PLCB3 group activates D-myo-Inositol 1,4,5-trisphosphate and Diacylglycerol.
  D-myo-Inositol 1,4,5-trisphosphate activates ITPR1/ITPR2/ITPR3.
  Calcium cation activates CALML6 group (CALML6, CALM3, CALML4, CALM1, CALM2, 110199039 [CALM]).
  CALML6 group binds PPP3CC group (PPP3CC, PPP3CA, PPP3CB, PPP3R1).
  PPP3CC group activates NFATC1 group (NFATC1, NFATC2, NFATC3, NFATC4) by dephosphorylation.
  NFATC1 group induces expression of CXCL8 and PTGS2.
  PTGS2 indirectly activates Prostaglandin E2.
  Prostaglandin E2 activates PTGER1 group (PTGER1, PTGER2, PTGER3, PTGER4).
  PTGER1 group activates GNAS, GNAI1 group (GNAI1, GNAI2, GNAI3, GNAO1) and GNB1 group.
  PIK3CD group indirectly activates AKT2/AKT1/AKT3.
  AKT2/AKT1/AKT3 inhibits GSK3B.
  GSK3B inhibits CTNNB1.
  CTNNB1 induces expression of CCND1 and MYC.
  GNAI1 group inhibits ADCY1 group (ADCY1, ADCY2, ADCY3, ADCY4, ADCY5, ADCY6, ADCY7, ADCY8, ADCY9).
  ADCY1 group indirectly activates PRKACB/PRKACA/110199822 [PKA].
  PRKACB/PRKACA/110199822 [PKA] indirectly activates CTNNB1.
  GNAS activates ADCY1 group.
  GNA12/GNA13 activates ARHGEF1 group (ARHGEF1, ARHGEF11, ARHGEF12, AKAP13).
  ARHGEF1 group activates RHOA/110209670 [RHOA].
  RHOA/110209670 [RHOA] activates ROCK1/ROCK2.
  ROCK1/ROCK2 activates CTNNB1.
  IL6 activates IL6R.
  IL6R activates JAK1.
  JAK1 activates STAT3.
  STAT3 induces expression of CCND1, PTGS2 and VEGFA.
  GNB1 group activates PLCB3 group.
  GNB1 group indirectly activates RHOA/110209670 [RHOA].
  RHOA/110209670 [RHOA] indirectly activates MAP2K6.
  MAP2K6 activates MAPK11 group (MAPK11, MAPK12, MAPK13, MAPK14).
  MAPK11 group indirectly activates CREB1 group (CREB1, ATF2, ATF4, CREB3L3, CREB3, CREB3L4, CREB3L2, CREB3L1, CREB5, ATF6B).
  CXCL12 activates CXCR4.
  CXCR4 activates GNB1 group.
  PRKACB/PRKACA/110199822 [PKA] activates CREB1 group.
  Calcium cation activates PRKCA/PRKCB/PRKCG.
  PRKCA/PRKCB/PRKCG indirectly activates PTK2B.
  PTK2B activates the complex of PTK2 + CRKL/CRK + BCAR1 + PXN.
  IL10RA/LOC110214852 activates JAK1.
  The complex of TAP1 group (TAP1, TAP2, LOC110199321, LOC110199416, 110199417 [ABCB3]) + TAPBP binds the complex of PDIA3 + CALR/110209460 [CALR].
  The complex of PDIA3 + CALR/110209460 [CALR] binds 110199312 [MHC1] group (110199312 [MHC1], 110199325 [MHC1], 110199390 [MHC1], 110199902 [MHC1], 110202415 [MHC1], 110202416 [MHC1], 110203128 [MHC1], 110203695 [MHC1], 110218416 [MHC1], 110218421 [MHC1], 110218435 [MHC1], 110218436 [MHC1], 110218438 [MHC1], 110218444 [MHC1], 110218456 [MHC1], 110218463 [MHC1], 110218465 [MHC1], 110223003 [MHC1], 110223021 [MHC1], 110223022 [MHC1]).
  110199312 [MHC1] group binds B2M.
  110201193 [CDKN2A] inhibits MDM2.
  MDM2 inhibits TP53.
  TP53 induces expression of CDKN1A.
  CDKN1A inhibits the complex of CDK4/CDK6 + CCND1.
  The complex of CDK4/CDK6 + CCND1 phosphorylates RB1.
  RB1 dissociates from E2F1/E2F2/E2F3.
  CCL5 activates 110209095 [CCR1] group (110209095 [CCR1], LOC110209091, 110209090 [CCR5], 110209094 [CCR5]).
  110201193 [CDKN2A] inhibits the complex of CDK4/CDK6 + CCND1.
  TNFRSF1A binds TRADD.
  TRADD activates FADD.
  FADD activates CASP8.
  CASP8 activates BID and CASP3.
  BID activates BAX and BAK1.
  BAK1 activates CYCS group (CYCS, 110203137 [CYC], 110218003 [CYC], 110218411 [CYC]).
  CYCS group activates CASP9.
  CASP9 activates CASP3.
  BAX activates CYCS group.
  FASLG activates FAS.
  FAS activates FADD.

[Genes]
  PIK3CD (110199476): phosphatidylinositol 4,5-bisphosphate 3-kinase catalytic subunit delta isoform [K00922; EC 2.7.1.153]
  PIK3CA (110204454): phosphatidylinositol 4,5-bisphosphate 3-kinase catalytic subunit alpha isoform [K00922; EC 2.7.1.153]
  PIK3CB (110208219): phosphatidylinositol 4,5-bisphosphate 3-kinase catalytic subunit beta isoform isoform X1 [K00922; EC 2.7.1.153]
  CDK4 (110210989): cyclin-dependent kinase 4 [K02089; EC 2.7.11.22]
  CDK6 (110209152): cyclin-dependent kinase 6 isoform X1 [K02091; EC 2.7.11.22]
  CTNNB1 (110209121): LOW QUALITY PROTEIN: catenin beta-1 [K02105]
  BAX (110219776): apoptosis regulator BAX [K02159]
  CALML6 (110197786): calmodulin-like protein 6 [K02183]
  110199039: calmodulin-A-like [K02183]
  CALM3 (110202401): calmodulin isoform X1 [K02183]
  CALML4 (110205749): calmodulin-like protein 4 isoform X1 [K02183]
  CALM1 (110217739): calmodulin [K02183]
  CALM2 (110218482): calmodulin [K02183]
  CASP3 (110222594): caspase-3 [K02187; EC 3.4.22.56]
  FADD (110197147): FAS-associated death domain protein [K02373]
  NFKB1 (110209686): LOW QUALITY PROTEIN: nuclear factor NF-kappa-B p105 subunit [K02580]
  PIK3R3 (110209293): phosphatidylinositol 3-kinase regulatory subunit gamma [K02649]
  PIK3R1 (110216530): phosphatidylinositol 3-kinase regulatory subunit alpha isoform X1 [K02649]
  PIK3R2 (110223395): phosphatidylinositol 3-kinase regulatory subunit beta [K02649]
  PRKCA (110218307): protein kinase C alpha type [K02677; EC 2.7.11.13]
  HRAS (110202954): GTPase HRas isoform X1 [K02833]
  RIPK1 (110201152): receptor-interacting serine/threonine-protein kinase 1 isoform X1 [K02861; EC 2.7.11.1]
  GSK3B (110208073): glycogen synthase kinase-3 beta isoform X1 [K03083; EC 2.7.11.26]
  SOS1 (110201388): LOW QUALITY PROTEIN: son of sevenless homolog 1 [K03099]
  SOS2 (110211774): son of sevenless homolog 2 [K03099]
  TNF (110199397): tumor necrosis factor [K03156]
  TNFRSF1A (110213819): tumor necrosis factor receptor superfamily member 1A [K03158]
  TRADD (110210433): tumor necrosis factor receptor type 1-associated DEATH domain protein isoform X1 [K03171]
  TRAF2 (110205309): TNF receptor-associated factor 2 isoform X1 [K03173; EC 2.3.2.27]
  110209095: C-C chemokine receptor type 1-like [K04176]
  LOC110209091 (110209091): C-C chemokine receptor type 3-like [K04178]
  110209090: C-C chemokine receptor type 5-like isoform X1 [K04180]
  110209094: C-C chemokine receptor type 5-like [K04180]
  CXCR4 (110223779): C-X-C chemokine receptor type 4 [K04189]
  PTGER1 (110203431): prostaglandin E2 receptor EP1 subtype isoform X1 [K04258]
  PTGER2 (110199890): prostaglandin E2 receptor EP2 subtype [K04259]
  PTGER3 (110212872): prostaglandin E2 receptor EP3 subtype isoform X1 [K04260]
  PTGER4 (110215051): prostaglandin E2 receptor EP4 subtype [K04261]
  110199822: cAMP-dependent protein kinase catalytic subunit alpha [K04345; EC 2.7.11.11]
  PRKACB (110209926): cAMP-dependent protein kinase catalytic subunit beta [K04345; EC 2.7.11.11]
  PRKACA (110214178): cAMP-dependent protein kinase catalytic subunit alpha isoform X1 [K04345; EC 2.7.11.11]
  GNA12 (110200100): guanine nucleotide-binding protein subunit alpha-12 [K04346]
  GNG12 (110212886): guanine nucleotide-binding protein G(I)/G(S)/G(O) subunit gamma-12 [K04347]
  GNG14 (110214163): uncharacterized LOC105372280 homolog [K04347]
  PPP3CC (110200396): serine/threonine-protein phosphatase 2B catalytic subunit gamma isoform isoform X1 [K04348; EC 3.1.3.16]
  PPP3CA (110209680): serine/threonine-protein phosphatase 2B catalytic subunit alpha isoform isoform X1 [K04348; EC 3.1.3.16]
  PPP3CB (110221443): serine/threonine-protein phosphatase 2B catalytic subunit beta isoform isoform X1 [K04348; EC 3.1.3.16]
  EGFR (110204990): epidermal growth factor receptor isoform X1 [K04361; EC 2.7.10.1]
  PDGFRA (110200158): platelet-derived growth factor receptor alpha [K04363; EC 2.7.10.1]
  GRB2 (110219266): growth factor receptor-bound protein 2 [K04364]
  RAF1 (110204892): RAF proto-oncogene serine/threonine-protein kinase isoform X1 [K04366; EC 2.7.11.1]
  MAP2K1 (110205943): dual specificity mitogen-activated protein kinase kinase 1 [K04368; EC 2.7.12.2]
  MAP2K2 (110197417): dual specificity mitogen-activated protein kinase kinase 2 [K04369; EC 2.7.12.2]
  MAPK1 (110215167): LOW QUALITY PROTEIN: mitogen-activated protein kinase 1 [K04371; EC 2.7.11.24]
  MAPK3 (110221918): mitogen-activated protein kinase 3 [K04371; EC 2.7.11.24]
  ATF4 (110205802): cyclic AMP-dependent transcription factor ATF-4 [K04374]
  ELK1 (110201031): ETS domain-containing protein Elk-1 isoform X1 [K04375]
  MYC (110216083): myc proto-oncogene protein [K04377]
  IL1R1 (110209396): interleukin-1 receptor type 1 isoform X1 [K04386]
  FASLG (110197002): tumor necrosis factor ligand superfamily member 6 [K04389]
  FAS (110198951): tumor necrosis factor receptor superfamily member 6 [K04390]
  RAC1 (110193513): ras-related C3 botulinum toxin substrate 1 isoform X1 [K04392]
  CASP8 (110197193): caspase-8 [K04398; EC 3.4.22.61]
  CASP9 (110198824): caspase-9 [K04399; EC 3.4.22.62]
  MAP2K6 (110219359): dual specificity mitogen-activated protein kinase kinase 6 isoform X1 [K04433; EC 2.7.12.2]
  CRKL (110215191): crk-like protein [K04438]
  CRK (110222129): adapter molecule crk isoform X1 [K04438]
  MAPK11 (110205920): LOW QUALITY PROTEIN: mitogen-activated protein kinase 11 [K04441; EC 2.7.11.24]
  MAPK12 (110205921): mitogen-activated protein kinase 12 isoform X1 [K04441; EC 2.7.11.24]
  MAPK13 (110217326): mitogen-activated protein kinase 13 [K04441; EC 2.7.11.24]
  MAPK14 (110217327): mitogen-activated protein kinase 14 isoform X1 [K04441; EC 2.7.11.24]
  NFATC1 (110208752): nuclear factor of activated T-cells, cytoplasmic 1 isoform X1 [K04446]
  ATF2 (110211588): cyclic AMP-dependent transcription factor ATF-2 [K04450]
  TP53 (110194271): cellular tumor antigen p53 [K04451]
  AKT2 (110202713): RAC-beta serine/threonine-protein kinase [K04456; EC 2.7.11.1]
  AKT1 (110203042): LOW QUALITY PROTEIN: RAC-alpha serine/threonine-protein kinase [K04456; EC 2.7.11.1]
  AKT3 (110205475): RAC-gamma serine/threonine-protein kinase isoform X1 [K04456; EC 2.7.11.1]
  CHUK (110213919): inhibitor of nuclear factor kappa-B kinase subunit alpha isoform X1 [K04467; EC 2.7.11.10]
  CCND1 (110197171): G1/S-specific cyclin-D1 [K04503]
  110209670: transforming protein RhoA-like isoform X1 [K04513]
  RHOA (110216905): transforming protein RhoA [K04513]
  ROCK1 (110197059): rho-associated protein kinase 1 isoform X1 [K04514; EC 2.7.11.39]
  IL1B (110192539): interleukin-1 beta [K04519]
  GNAO1 (110193656): guanine nucleotide-binding protein G(o) subunit alpha isoform X1 [K04534]
  GNB1 (110200602): guanine nucleotide-binding protein G(I)/G(S)/G(T) subunit beta-1 [K04536]
  GNB2 (110202795): guanine nucleotide-binding protein G(I)/G(S)/G(T) subunit beta-2 [K04537]
  GNB4 (110204582): guanine nucleotide-binding protein subunit beta-4 [K04538]
  GNB5 (110204813): LOW QUALITY PROTEIN: guanine nucleotide-binding protein subunit beta-5 [K04539]
  GNG3 (110195466): guanine nucleotide-binding protein G(I)/G(S)/G(O) subunit gamma-3 [K04540]
  GNG4 (110217882): guanine nucleotide-binding protein G(I)/G(S)/G(O) subunit gamma-4 [K04541]
  GNG5 (110209930): guanine nucleotide-binding protein G(I)/G(S)/G(O) subunit gamma-5 [K04542]
  GNG7 (110223453): guanine nucleotide-binding protein G(I)/G(S)/G(O) subunit gamma-7 [K04543]
  GNG8 (110202405): guanine nucleotide-binding protein G(I)/G(S)/G(O) subunit gamma-8 isoform X1 [K04544]
  GNG10 (110198231): guanine nucleotide-binding protein G(I)/G(S)/G(O) subunit gamma-10 [K04545]
  GNG11 (110202413): guanine nucleotide-binding protein G(I)/G(S)/G(O) subunit gamma-11 [K04546]
  GNG13 (110222026): guanine nucleotide-binding protein G(I)/G(S)/G(O) subunit gamma-13 [K04547]
  GNGT1 (110202430): guanine nucleotide-binding protein G(T) subunit gamma-T1 [K04548]
  GNGT2 (110215704): guanine nucleotide-binding protein G(I)/G(S)/G(O) subunit gamma-T2 [K04549]
  GNAI1 (110206959): guanine nucleotide-binding protein G(i) subunit alpha-1 [K04630]
  GNAI2 (110216929): guanine nucleotide-binding protein G(i) subunit alpha-2 [K04630]
  GNAI3 (110218213): guanine nucleotide-binding protein G(k) subunit alpha isoform X1 [K04630]
  GNAS (110205152): guanine nucleotide-binding protein G(s) subunit alpha [K04632]
  GNAQ (110214560): guanine nucleotide-binding protein G(q) subunit alpha [K04634]
  GNA11 (110223412): guanine nucleotide-binding protein subunit alpha-11 [K04635]
  GNA13 (110218195): guanine nucleotide-binding protein subunit alpha-13 [K04639]
  SP1 (110194006): transcription factor Sp1 [K04684]
  RPS6KB2 (110195494): ribosomal protein S6 kinase beta-2 isoform X1 [K04688; EC 2.7.11.1]
  RPS6KB1 (110212045): ribosomal protein S6 kinase beta-1 isoform X1 [K04688; EC 2.7.11.1]
  STAT3 (110198372): signal transducer and activator of transcription 3 isoform X1 [K04692]
  BID (110218747): BH3-interacting domain death agonist [K04726]
  NFKBIA (110211795): NF-kappa-B inhibitor alpha [K04734]
  RELA (110195563): transcription factor p65 isoform X1 [K04735]
  ITPR1 (110195613): inositol 1,4,5-trisphosphate receptor type 1 isoform X1 [K04958]
  ITPR2 (110193334): inositol 1,4,5-trisphosphate receptor type 2 [K04959]
  ITPR3 (110217180): inositol 1,4,5-trisphosphate receptor type 3 [K04960]
  CXCR2 (110219494): C-X-C chemokine receptor type 2 [K05050]
  IL6R (110211977): interleukin-6 receptor subunit alpha [K05055]
  IL10RA (110207176): interleukin-10 receptor subunit alpha [K05134]
  LOC110214852 (110214852): interleukin-10 receptor subunit beta-like [K05135]
  IL6 (110213115): interleukin-6 [K05405]
  LOC110192234 (110192234): monocyte chemotactic protein 1B-like [K05408]
  LOC110192261 (110192261): C-C motif chemokine 3-like 1 [K05408]
  LOC110221252 (110221252): C-C motif chemokine 3-like [K05408]
  LOC110221256 (110221256): C-C motif chemokine 3-like [K05408]
  LOC110221274 (110221274): C-C motif chemokine 3-like [K05408]
  TBK1 (110211020): serine/threonine-protein kinase TBK1 [K05410; EC 2.7.11.10]
  IRF3 (110219913): interferon regulatory factor 3 isoform X1 [K05411]
  LOC110199230 (110199230): interferon tau-2-like [K05414]
  LOC110199240 (110199240): interferon omega-1-like [K05414]
  LOC110199247 (110199247): interferon omega-1-like [K05414]
  LOC110199249 (110199249): interferon tau-2-like [K05414]
  LOC110199250 (110199250): interferon tau-2-like [K05414]
  LOC110199251 (110199251): interferon tau-2-like [K05414]
  LOC110199253 (110199253): interferon tau-2-like [K05414]
  LOC110199254 (110199254): interferon tau-2-like [K05414]
  LOC110199255 (110199255): interferon tau-2-like [K05414]
  LOC110201183 (110201183): interferon tau-2-like [K05414]
  LOC110201199 (110201199): interferon tau-2-like [K05414]
  LOC110201202 (110201202): interferon tau-2-like [K05414]
  LOC110201203 (110201203): interferon alpha-2-like [K05414]
  LOC110199211 (110199211): interferon beta-like [K05415]
  LOC110199212 (110199212): interferon beta-like [K05415]
  LOC110199213 (110199213): interferon beta-like [K05415]
  LOC110199216 (110199216): interferon beta-like [K05415]
  LOC110199218 (110199218): interferon beta-like [K05415]
  VEGFA (110201281): vascular endothelial growth factor A [K05448]
  CX3CL1 (110193714): fractalkine [K05508]
  LOC110199321 (110199321): LOW QUALITY PROTEIN: antigen peptide transporter 1-like [K05653; EC 7.4.2.14]
  TAP1 (110199346): antigen peptide transporter 1 [K05653; EC 7.4.2.14]
  LOC110199416 (110199416): LOW QUALITY PROTEIN: antigen peptide transporter 1-like [K05653; EC 7.4.2.14]
  TAP2 (110199320): antigen peptide transporter 2 [K05654; EC 7.4.2.14]
  110199417: LOW QUALITY PROTEIN: antigen peptide transporter 2-like [K05654; EC 7.4.2.14]
  SRC (110211455): proto-oncogene tyrosine-protein kinase Src isoform X1 [K05704; EC 2.7.10.2]
  PTK2 (110194600): focal adhesion kinase 1 isoform X1 [K05725; EC 2.7.10.2]
  BCAR1 (110192462): LOW QUALITY PROTEIN: breast cancer anti-estrogen resistance protein 1 [K05726]
  PXN (110222837): paxillin isoform X1 [K05760]
  PLCB3 (110195440): LOW QUALITY PROTEIN: 1-phosphatidylinositol 4,5-bisphosphate phosphodiesterase beta-3 [K05858; EC 3.1.4.11]
  PLCB1 (110207938): 1-phosphatidylinositol 4,5-bisphosphate phosphodiesterase beta-1 isoform X1 [K05858; EC 3.1.4.11]
  PLCB4 (110207974): 1-phosphatidylinositol 4,5-bisphosphate phosphodiesterase beta-4 isoform X1 [K05858; EC 3.1.4.11]
  PLCB2 (110223673): 1-phosphatidylinositol 4,5-bisphosphate phosphodiesterase beta-2 isoform X1 [K05858; EC 3.1.4.11]
  CREB1 (110223284): cyclic AMP-responsive element-binding protein 1 isoform X1 [K05870]
  PTK2B (110206529): LOW QUALITY PROTEIN: protein-tyrosine kinase 2-beta [K05871; EC 2.7.10.2]
  PPP3R1 (110207663): calcineurin subunit B type 1 isoform X1 [K06268]
  ITGAV (110201716): integrin alpha-V [K06487]
  ITGB3 (110215904): integrin beta-3 [K06493]
  RB1 (110213446): retinoblastoma-associated protein isoform X1 [K06618]
  E2F3 (110208713): transcription factor E2F3 isoform X1 [K06620]
  110201193: cyclin-dependent kinase inhibitor 2A [K06621]
  CDKN1A (110217257): cyclin-dependent kinase inhibitor 1 isoform X1 [K06625]
  MDM2 (110211045): LOW QUALITY PROTEIN: E3 ubiquitin-protein ligase Mdm2 [K06643; EC 2.3.2.27]
  110199312: H-2 class I histocompatibility antigen, D-D alpha chain-like isoform X1 [K06751]
  110199325: BOLA class I histocompatibility antigen, alpha chain BL3-7-like [K06751]
  110199390: DLA class I histocompatibility antigen, A9\/A9 alpha chain-like isoform X1 [K06751]
  110199902: HLA class I histocompatibility antigen, A-11 alpha chain-like [K06751]
  110202415: HLA class I histocompatibility antigen, A-69 alpha chain-like isoform X1 [K06751]
  110202416: class I histocompatibility antigen, Gogo-OKO alpha chain-like isoform X1 [K06751]
  110203128: class I histocompatibility antigen, Gogo-OKO alpha chain-like isoform X1 [K06751]
  110203695: HLA class I histocompatibility antigen, B-8 alpha chain-like [K06751]
  110218416: zinc-alpha-2-glycoprotein-like isoform X1 [K06751]
  110218421: class I histocompatibility antigen, F10 alpha chain-like [K06751]
  110218435: zinc-alpha-2-glycoprotein-like isoform X1 [K06751]
  110218436: zinc-alpha-2-glycoprotein-like isoform X1 [K06751]
  110218438: major histocompatibility complex class I-related gene protein-like isoform X1 [K06751]
  110218444: class I histocompatibility antigen, F10 alpha chain-like [K06751]
  110218456: zinc-alpha-2-glycoprotein-like [K06751]
  110218463: zinc-alpha-2-glycoprotein-like isoform X1 [K06751]
  110218465: major histocompatibility complex class I-related gene protein-like isoform X1 [K06751]
  110223003: HLA class I histocompatibility antigen, B-40 alpha chain-like [K06751]
  110223021: HLA class I histocompatibility antigen, B-35 alpha chain-like isoform X1 [K06751]
  110223022: class I histocompatibility antigen, Gogo-OKO alpha chain-like [K06751]
  MTOR (110199207): LOW QUALITY PROTEIN: serine/threonine-protein kinase mTOR [K07203; EC 2.7.11.1]
  EIF4EBP1 (110207589): eukaryotic translation initiation factor 4E-binding protein 1 [K07205]
  TSC1 (110198888): hamartin [K07206]
  TSC2 (110221953): LOW QUALITY PROTEIN: tuberin [K07207]
  RHEB (110201965): GTP-binding protein Rheb [K07208]
  IKBKB (110196387): inhibitor of nuclear factor kappa-B kinase subunit beta isoform X1 [K07209; EC 2.7.11.10]
  IKBKG (110200334): NF-kappa-B essential modulator isoform X1 [K07210]
  ARHGEF12 (110207237): Rho guanine nucleotide exchange factor 12 [K07532]
  GNB3 (110213789): guanine nucleotide-binding protein G(I)/G(S)/G(T) subunit beta-3 [K07825]
  KRAS (110193352): GTPase KRas isoform X1 [K07827]
  110202309: GTPase HRas-like [K07828]
  110203410: GTPase NRas-like [K07828]
  110203411: GTPase HRas-like [K07828]
  NRAS (110219182): GTPase NRas [K07828]
  RAC2 (110205748): ras-related C3 botulinum toxin substrate 2 [K07860]
  RAC3 (110218260): ras-related C3 botulinum toxin substrate 3 isoform X1 [K07861]
  ADCY1 (110197533): adenylate cyclase type 1 [K08041; EC 4.6.1.1]
  ADCY2 (110220436): adenylate cyclase type 2 [K08042; EC 4.6.1.1]
  ADCY3 (110206523): LOW QUALITY PROTEIN: adenylate cyclase type 3 [K08043; EC 4.6.1.1]
  ADCY4 (110197384): adenylate cyclase type 4 isoform X1 [K08044; EC 4.6.1.1]
  ADCY5 (110208122): LOW QUALITY PROTEIN: adenylate cyclase type 5 [K08045; EC 4.6.1.1]
  ADCY6 (110201474): LOW QUALITY PROTEIN: adenylate cyclase type 6 [K08046; EC 4.6.1.1]
  ADCY7 (110207473): adenylate cyclase type 7 isoform X1 [K08047; EC 4.6.1.1]
  ADCY8 (110216073): LOW QUALITY PROTEIN: adenylate cyclase type 8 [K08048; EC 4.6.1.1]
  ADCY9 (110214660): LOW QUALITY PROTEIN: adenylate cyclase type 9 [K08049; EC 4.6.1.1]
  B2M (110223608): beta-2-microglobulin [K08055]
  PDIA3 (110223618): protein disulfide-isomerase A3 [K08056; EC 5.3.4.1]
  110209460: calreticulin-like [K08057]
  CALR (110214405): calreticulin [K08057]
  TAPBP (110217175): tapasin isoform X1 [K08058]
  110203137: cytochrome c [K08738]
  CYCS (110213139): cytochrome c [K08738]
  110218003: cytochrome c [K08738]
  110218411: cytochrome c [K08738]
  CREB5 (110213063): cyclic AMP-responsive element-binding protein 5 isoform X1 [K09047]
  CREB3L3 (110197489): cyclic AMP-responsive element-binding protein 3-like protein 3 isoform X1 [K09048]
  CREB3 (110201451): cyclic AMP-responsive element-binding protein 3 isoform X1 [K09048]
  CREB3L4 (110211994): cyclic AMP-responsive element-binding protein 3-like protein 4 isoform X1 [K09048]
  CREB3L2 (110216252): cyclic AMP-responsive element-binding protein 3-like protein 2 isoform X1 [K09048]
  CREB3L1 (110224036): cyclic AMP-responsive element-binding protein 3-like protein 1 [K09048]
  ATF6B (110199423): LOW QUALITY PROTEIN: cyclic AMP-dependent transcription factor ATF-6 beta [K09049]
  E2F2 (110206051): transcription factor E2F2 isoform X1 [K09389]
  TRAF5 (110222706): TNF receptor-associated factor 5 isoform X1 [K09849]
  CXCL8 (110209794): interleukin-8-like isoform X1 [K10030]
  CXCL12 (110213923): stromal cell-derived factor 1 isoform X1 [K10031]
  JAK1 (110212891): tyrosine-protein kinase JAK1 isoform X1 [K11217; EC 2.7.10.2]
  PTGS2 (110206875): prostaglandin G/H synthase 2 [K11987; EC 1.14.99.1]
  ARHGEF1 (110219909): Rho guanine nucleotide exchange factor 1 [K12330]
  ARHGEF11 (110211899): Rho guanine nucleotide exchange factor 11 [K12331]
  CCL5 (110221290): C-C motif chemokine 5-like [K12499]
  STING1 (110220899): stimulator of interferon genes protein [K12654]
  LOC110217010 (110217010): C-C motif chemokine 4-like [K12964]
  LOC110217016 (110217016): C-C motif chemokine 4-like [K12964]
  LOC110221176 (110221176): C-C motif chemokine 4-like [K12964]
  LOC110221185 (110221185): C-C motif chemokine 4-like [K12964]
  LOC110221203 (110221203): C-C motif chemokine 4-like [K12964]
  LOC110221206 (110221206): C-C motif chemokine 4-like [K12964]
  LOC110221212 (110221212): C-C motif chemokine 4-like [K12964]
  LOC110221224 (110221224): C-C motif chemokine 4-like [K12964]
  LOC110221231 (110221231): C-C motif chemokine 4-like [K12964]
  LOC110221238 (110221238): C-C motif chemokine 4-like [K12964]
  LOC110221243 (110221243): C-C motif chemokine 4-like [K12964]
  BAK1 (110217311): bcl-2 homologous antagonist/killer [K14021]
  LOC110192271 (110192271): monocyte chemotactic protein 1B-like [K14624]
  AKAP13 (110193016): A-kinase anchor protein 13 [K16529]
  NFATC2 (110206666): nuclear factor of activated T-cells, cytoplasmic 2 isoform X1 [K17332]
  NFATC3 (110210380): nuclear factor of activated T-cells, cytoplasmic 3 isoform X1 [K17333]
  NFATC4 (110197863): nuclear factor of activated T-cells, cytoplasmic 4 isoform X1 [K17334]
  ROCK2 (110207655): rho-associated protein kinase 2 isoform X1 [K17388; EC 2.7.11.39]
  E2F1 (110216806): transcription factor E2F1 [K17454]
  CGAS (110217669): cyclic GMP-AMP synthase [K17834; EC 2.7.7.86]
  PRKCB (110214622): protein kinase C beta type isoform X1 [K19662; EC 2.7.11.13]
  PRKCG (110220182): LOW QUALITY PROTEIN: protein kinase C gamma type [K19663; EC 2.7.11.13]
  TAPBPL (110202417): tapasin-related protein [K28445]

Name of this pathway: Human cytomegalovirus infection - Phascolarctos cinereus (koala)
KEGG pathway pcw05163
Class: Human Diseases > Infectious disease: viral
